Pathway: Biosynthesis of siderophore group nonribosomal peptides - Pectobacterium cacticida
KEGG pathway pcac01053
Organism: Pectobacterium cacticida (Prokaryotes > Bacteria > Enterobacteria > Pectobacterium)
Projected from a reference pathway through KEGG orthologs, so not all of it need apply to this organism.
Class: Metabolism > Metabolism of terpenoids and polyketides

Reactions:
Chorismate <=> Isochorismate (R01717, EC 5.4.4.2). Catalysed by menaquinone-specific isochorismate synthase: menF (OI450_04870).
2,3-Dihydroxybenzoate => Enterochelin. 6 ATP + 3 2,3-Dihydroxybenzoate + 3 L-Serine <=> Enterochelin + 6 AMP + 6 Diphosphate (R07644, EC 6.3.2.14). Catalysed by enterobactin synthetase component D / holo-[acyl-carrier protein] synthase: OI450_11550; 2,3-dihydroxybenzoate---[aryl-carrier protein] ligase: OI450_11515.
Isochorismate => Salicylate. Isochorismate <=> Salicylate + Pyruvate (R06602, EC 4.2.99.21). Catalysed by salicylate synthetase: OI450_11510.

Other genes on the map:
OI450_11540: amino acid adenylation domain-containing protein [K12240; EC 6.2.1.69]
OI450_11530: Gfo/Idh/MocA family oxidoreductase [K12241]
